Organism: Jatropha curcas

Inferred computationally, by protein orthology, from the curated rice pathway; names of forms and residue numbers follow that pathway's proteins.

Steps:

Step 1. 2-hydroxyformononetin+NADPH->(-)-vestitone+NADP+
Inputs: 2-hydroxyformononetin + NADPH + H+
Outputs: (-)-vestitone + NADP+
Takes place in: cytosol
Catalysed by: JcCA0312601.20, 2'-hydroxyisoflavone reductase activity (EC 1.3.1.45)

Genes (1): JcCA0312601.20

Name of the pathway: Medicarpin biosynthesis
Plant Reactome R-JCU-1119453; GO: flavonoid phytoalexin biosynthetic process (GO:0009716)

Parent pathway: Secondary metabolism